L-rhamnose metabolism in Martinezella jaguaris

Class: Carbohydrate metabolism. Proteins placed by automatic annotation (unreviewed entries).

Member: L-rhamnose mutarotase (EC 5.1.3.32). Genes: rhaM (CCGE525_30585, A0A387FXE9)
  alpha-L-rhamnose = beta-L-rhamnose [RHEA:25584]
